Organism: Bacillus zhangzhouensis. Proteins placed by automatic annotation (unreviewed entries).

Sub-pathway: L-ornithine and urea from L-arginine
Step 1 of 1: arginase (EC 3.5.3.1). Genes: BA70_09100 (A0A081L7X9)
  L-arginine + H2O = urea + L-ornithine [RHEA:20569]

Pathway: urea cycle (nitrogen metabolism) in Bacillus zhangzhouensis.
